Pathway: Histidine metabolism - Renibacterium salmoninarum
KEGG pathway rsa00340
Organism: Renibacterium salmoninarum (Prokaryotes > Bacteria > Actinomycetota > Renibacterium)
The steps and any description are KEGG's general ones. This genome's genes are matched to them by orthology.
Class: Metabolism > Amino acid metabolism

Histidine biosynthesis, PRPP => histidine (module M00026, complete in this genome)
Step 1: 5-Phospho-alpha-D-ribose 1-diphosphate <=> 1-(5-Phospho-D-ribosyl)-ATP. 1-(5-Phospho-D-ribosyl)-ATP + Diphosphate <=> ATP + 5-Phospho-alpha-D-ribose 1-diphosphate (R01071, EC 2.4.2.17). Catalysed by ATP phosphoribosyltransferase: hisG (RSal33209_2342).
Step 2: 1-(5-Phospho-D-ribosyl)-ATP => Phosphoribosyl-AMP. 1-(5-Phospho-D-ribosyl)-ATP + H2O <=> Phosphoribosyl-AMP + Diphosphate (R04035, EC 3.6.1.31). Catalysed by phosphoribosyl-ATP pyrophosphohydrolase: hisI (RSal33209_2343).
Step 3: Phosphoribosyl-AMP => 5-(5-Phospho-D-ribosylaminoformimino)-1-(5-phosphoribosyl)-imidazole-4-carboxamide. Phosphoribosyl-AMP + H2O <=> 5-(5-Phospho-D-ribosylaminoformimino)-1-(5-phosphoribosyl)-imidazole-4-carboxamide (R04037, EC 3.5.4.19). Catalysed by phosphoribosyl-AMP cyclohydrolase: RSal33209_2338.
Step 4: 5-(5-Phospho-D-ribosylaminoformimino)-1-(5-phosphoribosyl)-imidazole-4-carboxamide <=> N-(5'-Phospho-D-1'-ribulosylformimino)-5-amino-1-(5''-phospho-D-ribosyl)-4-imidazolecarboxamide (R04640, EC 5.3.1.16). Catalysed by phosphoribosyl isomerase A: RSal33209_0739.
Step 5: N-(5'-Phospho-D-1'-ribulosylformimino)-5-amino-1-(5''-phospho-D-ribosyl)-4-imidazolecarboxamide => D-erythro-1-(Imidazol-4-yl)glycerol 3-phosphate. N-(5'-Phospho-D-1'-ribulosylformimino)-5-amino-1-(5''-phospho-D-ribosyl)-4-imidazolecarboxamide + L-Glutamine <=> D-erythro-1-(Imidazol-4-yl)glycerol 3-phosphate + 1-(5'-Phosphoribosyl)-5-amino-4-imidazolecarboxamide + L-Glutamate (R04558, EC 4.3.2.10). Catalysed by imidazole glycerol-phosphate synthase subunit HisF: RSal33209_2341; imidazole glycerol-phosphate synthase subunit HisH: RSal33209_0737.
Step 6: D-erythro-1-(Imidazol-4-yl)glycerol 3-phosphate => 3-(Imidazol-4-yl)-2-oxopropyl phosphate. D-erythro-1-(Imidazol-4-yl)glycerol 3-phosphate <=> 3-(Imidazol-4-yl)-2-oxopropyl phosphate + H2O (R03457, EC 4.2.1.19). Catalysed by imidazoleglycerol-phosphate dehydratase: RSal33209_0736.
Step 7: 3-(Imidazol-4-yl)-2-oxopropyl phosphate <=> L-Histidinol phosphate. L-Histidinol phosphate + 2-Oxoglutarate <=> 3-(Imidazol-4-yl)-2-oxopropyl phosphate + L-Glutamate (R03243, EC 2.6.1.9). Catalysed by histidinol-phosphate aminotransferase: RSal33209_0567, RSal33209_0735.
Step 8: L-Histidinol phosphate => L-Histidinol. L-Histidinol phosphate + H2O <=> L-Histidinol + Orthophosphate (R03013, EC 3.1.3.15). Catalysed by histidinol-phosphatase: RSal33209_1380.
Step 9: L-Histidinol => L-Histidinal. L-Histidinol + NAD+ <=> L-Histidinal + NADH + H+ (R03012, EC 1.1.1.23). Catalysed by histidinol dehydrogenase: RSal33209_2479.
Step 10: L-Histidinal => L-Histidine. L-Histidinal + H2O + NAD+ <=> L-Histidine + NADH + H+ (R01163, EC 1.1.1.23). Catalysed by histidinol dehydrogenase: RSal33209_2479.

Histidine degradation, histidine => N-formiminoglutamate => glutamate (module M00045, partly present)
Step 1: L-Histidine => Urocanate. L-Histidine <=> Urocanate + Ammonia (R01168, EC 4.3.1.3). Catalysed by histidine ammonia-lyase: RSal33209_1321.
Step 2: Urocanate => 4-Imidazolone-5-propanoate. 4-Imidazolone-5-propanoate <=> Urocanate + H2O (R02914, EC 4.2.1.49). Catalysed by urocanate hydratase: RSal33209_1322.
Step 3: 4-Imidazolone-5-propanoate => N-Formimino-L-glutamate. 4-Imidazolone-5-propanoate + H2O <=> N-Formimino-L-glutamate (R02288, EC 3.5.2.7). Catalysed by imidazolonepropionase: RSal33209_1325.
Step 4: N-Formimino-L-glutamate => N-Formyl-L-glutamate. Reaction R02286. No gene is listed for this step.
Step 5: N-Formyl-L-glutamate => L-Glutamate. Reaction R00525. No gene is listed for this step.

Further reactions
* Imidazole-4-acetaldehyde => Imidazole-4-acetate. Imidazole-4-acetaldehyde + NAD+ + H2O <=> Imidazole-4-acetate + NADH + H+ (R04065, EC 1.2.1.3). Catalysed by aldehyde dehydrogenase (NAD+): RSal33209_3450.

Modules complete in this genome
* Histidine biosynthesis, PRPP => histidine (M00026)
